L-proline degradation into L-glutamate in Kosakonia cowanii JCM 10956 = DSM 18146

Class: Amino-acid degradation. Proteins placed by automatic annotation (unreviewed entries).

Sub-pathway: L-glutamate from L-proline
Step 2 of 2: L-glutamate gamma-semialdehyde dehydrogenase (EC 1.2.1.88); proline dehydrogenase (EC 1.5.5.2). Genes: putA (BWI95_13910, A0A807LE46)
  L-glutamate 5-semialdehyde + NAD(+) + H2O = L-glutamate + NADH + 2 H(+) [RHEA:30235]
  L-proline + a quinone = (S)-1-pyrroline-5-carboxylate + a quinol + H(+) [RHEA:23784]
